Acylcarnitine 8-Methylpentadecanoylcarnitine (SMP0123643, PW125099)

Organism: Homo sapiens
Category: Metabolite Pathway / Metabolic

Description:
8-Methylpentadecanoylcarnitine is an acylcarnitine. The general role of acylcarnitines is to transport acyl-groups, organic acids and fatty acids, from the cytoplasm into the mitochondria so that they can be broken down to produce energy. As part of this process, 8-methylpentadecanoic acid is first transported into the cell via the long-chain fatty acid transport protein 1 (FATP1). Once inside the cell it undergoes a reaction to form an acyl-CoA derivative called 8-methylpentadecanoyl-CoA. This reaction is facilitated by the long-chain fatty-acid CoA ligase 1 protein, which adds a CoA moiety to appropriate acyl groups. Many acyl-CoA groups will then further react with other zwitterionic compounds such as carnitine (to form acylcarnitines) and amino acids (to form acyl amides). The carnitine needed to form acylcarnitines inside the cell is transported into the cell by the organic cation/carnitine transporter 2. In forming an acylcarnitine derivative, 8-methylpentadecanoyl-CoA reacts with L-carnitine to form 8-methylpentadecanoylcarnitine. This reaction is catalyzed by carnitine O-palmitoyltransferase. This enzyme resides in the mitochondrial outer membrane. While this reaction takes place, the 8-methylpentadecanoylcarnitine is moved into the mitochondrial intermembrane space. Following the reaction, the newly synthesized acylcarnitine is transported into the mitochondrial matrix by a mitochondrial carnitine/acylcarnitine carrier protein found in the mitochondrial inner membrane. Once in the matrix, 8-methylpentadecanoylcarnitine can react with the carnitine O-palmitoyltransferase 2 enzyme found in the mitochondrial inner membrane to once again form 8-methylpentadecanoyl-CoA and L-carnitine. 8-Methylpentadecanoyl-CoA then enters into the mitochondrial beta-oxidation pathway to form aceytl-CoA. Acetyl-CoA can go on to enter the TCA cycle, or it can react with L-carnitine to form L-acetylcarnitine in a reaction catalyzed by Carnitine O-acetyltransferase. This reaction can occur in both directions, and L-acetylcarnitine and CoA can react to form acetyl-CoA and L-carnitine in certain circumstances. Finally, acetyl-CoA in the cytosol can be catalyzed by acetyl-CoA carboxylase 1 to form malonyl-CoA, which inhibits the action of carnitine O-palmitoyltransferase 1, thereby preventing 8-methylpentadecanoylcarnitine from forming and thereby preventing it from being transported into the mitochondria.

Reactions among these elements:
1. Malonyl-CoA => Acetyl-CoA + Carbon dioxide; catalyst: Malonyl-CoA decarboxylase, mitochondrial (MLYCD)
2. Acetyl-CoA + L-Carnitine <=> L-Acetylcarnitine + Coenzyme A; catalyst: Carnitine O-acetyltransferase (CRAT)
3. L-Acetylcarnitine + L-Carnitine => Acetyl-CoA + Coenzyme A; catalyst: Carnitine O-acetyltransferase (CRAT)
4. Acetyl-CoA => Malonyl-CoA; catalyst: Acetyl-CoA carboxylase 1 (ACACA)

Proteins:
Carnitine O-palmitoyltransferase 1, liver isoform (CPT1A, P50416); Long-chain fatty acid transport protein 1 (SLC27A1, Q6PCB7); Mitochondrial carnitine/acylcarnitine carrier protein (SLC25A20, O43772); Long-chain-fatty-acid--CoA ligase 1 (ACSL1, P33121); Acetyl-CoA carboxylase 1 (ACACA, Q13085); Malonyl-CoA decarboxylase, mitochondrial (MLYCD, O95822); Carnitine O-palmitoyltransferase 2, mitochondrial (CPT2, P23786); Carnitine O-acetyltransferase (CRAT, P43155); Transporter

Genes in the diagram:
SLC22A5

Compounds and other labels in the diagram:
Acetyl-CoA; Adenosine monophosphate; Adenosine triphosphate; Biotin; Carbon dioxide; Coenzyme A; Fatty Acids; L-Acetylcarnitine; L-Carnitine; Magnesium; Malonyl-CoA; Manganese; Pyrophosphate

References:
PMID 1607358, PMID 8584017, PMID 14702039, PMID 12189492, PMID 7892212